Organism: Pisum sativum
Source: MapMan bin assignment (PLAZA 5.0)

Component CAP-D2B (1):
Psat1g154920

Component CAP-G2 (4):
Psat0s3193g0080, Psat2g171280, Psat3g174600, Psat3g174680

Component CAP-H2 (1):
Psat1g155920

MapMan bin: Cell cycle organisation > mitosis and meiosis > chromatin condensation > condensin II complex
Identifier: 13.3.1.3
Parent bin: Cell cycle organisation > mitosis and meiosis > chromatin condensation
Child terms with annotated genes: Cell cycle organisation > mitosis and meiosis > chromatin condensation > condensin II complex > component CAP-D2B (1); Cell cycle organisation > mitosis and meiosis > chromatin condensation > condensin II complex > component CAP-G2 (4); Cell cycle organisation > mitosis and meiosis > chromatin condensation > condensin II complex > component CAP-H2 (1)
